MapMan bin: RNA processing > RNA surveillance > mRNA deadenylation-dependent decay > XRN4-exoribonuclease cofactor (LARP1)
Species: Asparagus officinalis
Database: MapMan bin assignment (PLAZA 5.0)
Identifier: 16.4.2.4
Parent bin: RNA processing > RNA surveillance > mRNA deadenylation-dependent decay

Genes assigned to this bin (2):
- evm.TU.AsparagusV1_07.1135.V1.1
- evm.TU.AsparagusV1_05.15.V1.1
